Organism: Daucus carota subsp. Sativus
Source: CarrotCyc enzyme list, placed on PMN pathways by enzyme name (computationally predicted pathway/genome database)

Reaction steps:
1. acrolein + NADPH + H+ <=> allyl alcohol + NADP+ (EC 1.1.1.54)
   enzyme: acrolein aldehyde reductase, encoded by DCAR_026859, DCAR_023508, DCAR_020184, DCAR_028768, DCAR_028769
2. acrolein + NADPH + H+ => 1-propanal + NADP+ (EC 1.3.1)
   no enzyme is linked to this step in the database
3. H+ + methylglyoxal + NADPH => hydroxyacetone + NADP+ (EC 1.1.1.21)
   enzyme: methylglyoxal reductase, encoded by DCAR_029423, DCAR_026859, DCAR_022182, DCAR_023508, DCAR_020184, DCAR_016868, DCAR_028768, DCAR_028769
4. (Z)-3-hexanal + NADPH + H+ => (Z)-hex-3-en-ol + NADP+ (EC 1.1.1)
   enzyme: cis-3-hexenal reducatase, encoded by DCAR_029423, DCAR_022182, DCAR_016868
5. (E)-2-hexenal + NADPH + H+ => (E)-2-hexenol + NADP+ (EC 1.1.1.2)
   enzyme: trans-2-hexenal reductase, encoded by DCAR_029423, DCAR_026859, DCAR_022182, DCAR_023508, DCAR_020184, DCAR_016868, DCAR_028768, DCAR_029422, DCAR_028769
6. (E)-2-pentenal + NADPH + H+ => (E)-2-pentenol + NADP+ (EC 1.1.1)
   enzyme: trans-2-pentenal reductase, encoded by DCAR_029423, DCAR_026859, DCAR_022182, DCAR_023508, DCAR_020184, DCAR_016868, DCAR_028768, DCAR_029422, DCAR_028769
7. trans-4-hexen-3-one + NADPH + H+ => hexan-3-one + NADP+ (EC 1.3.1)
   no enzyme is linked to this step in the database
8. pent-1-en-3-one + NADPH + H+ => 1-pentan-3-one + NADP+ (EC 1.3.1)
   no enzyme is linked to this step in the database
9. but-1-en-3-one + NADPH + H+ => butan-2-one + NADP+ (EC 1.3.1)
   no enzyme is linked to this step in the database
10. (Z)-but-2-enal + NADPH + H+ => 1-butanal + NADP+ (EC 1.3.1)
   no enzyme is linked to this step in the database

Genes (9): DCAR_026859, DCAR_023508, DCAR_020184, DCAR_028768, DCAR_028769, DCAR_029423, DCAR_022182, DCAR_016868, DCAR_029422

This is the pathway detoxification of reactive carbonyls in chloroplasts

Identifier: PWY-6786
Synonyms: detoxification of small reactive electrophile species in chloroplasts
Pathway class: Metabolic Clusters; Detoxification
Linked pathways: (Z)-3-hexanal -> lipid peroxidation; (E)-2-pentenal -> lipid peroxidation; pent-1-en-3-one -> lipid peroxidation; (E)-2-hexenal -> lipd peroxidation; trans-4-hexen-3-one -> lipid peroxidation; but-1-en-3-one -> lipid peroxidation; (Z)-but-2-enal -> lipid peroxidation; acrolein -> lipid peroxidation
Evidence in the reference record: author statement, experimental
References: PMID 21169366, 19616008

Summary (from the reference record of this pathway):
General Background Oxidative stress in plants often occurs in response to biotic and abiotic stresses. The reactive oxygen species that form under oxidative stress can damage numerous biomolecules, including proteins and lipids. The chloroplast, an organelle often subject to oxidative stress, contains a high proportion of linolenic and linoleic acids in its membrane. When these prevalent fatty acids undergo lipid peroxidation, a variety of short-chain carbonyls may be formed. A subset of these, α,β-unsaturated carbonyls, such as acrolein are known to cause damage to cells and tissues. In chloroplasts, this damage can threaten to disrupt to vital process of photosynthesis [PMID 18538576, 19578873, 12694595]. Therefore, several mechnisms for detoxifying these reactive carbonyl compounds are present in chloroplasts [PMID 21169366]. Glutathione-S-transferase (GST)-based modification of toxic compounds is one robust system that is supported by high levels of glutathione in the chloroplast. But, there is evidence that compounds such as acrolein reduce the rate of photosynthesis when glutathione needed for detoxification in not available to allow the function of several Calvin cycle enzymes [PMID 19578873]. The NADPH-dependent set of reactions depicted in this metabolic cluster provide another means for reducing the toxicity of reactive eletrophilic carbonyl compounds in the chloroplast [PMID 21169366, 19616008]. Similar pathways for detoxification are likely to exist in the mitochondria and cytosol, but, they will be carried out by a set of related enzymes present in those compartments [PMID 21169366]. About This Pathway Two different type of enzymatic activities that can be used to minimize the threat posed by reactive carbonyl compounds are shown in this metabolic cluster. AOR acts to reduce the the unsaturated bond on α,β-unsaturated carbonyls, leading to the production of saturated ketones and aldehydes. Although the action of this enzyme is important, it cannot detoxify the whole assortment of reactive carbonyl compounds on its own. First, it does not show strong activity against α,β-unsaturated carbonyls that have more than 5 carbons. Second, the saturated aldehydes produced by AOR can also be dangerous to the plant. Therefore, additional enzymes with over-lapping substrate specificities, namely, a chloroplastic aldo-keto reductase and chloroplastic aldehyde reductase contribute to the protection of this organelle by reducing the carbonyl groups on toxic compounds to yield the corresponding alcohols [PMID 21169366, 19616008].
